EFEMP2: predicted functional interactions
Reactome functional interaction network. Organism: Homo sapiens.

EFEMP2 has a predicted functional interaction (classifier score) with FBLN5 (0.92).